# Prodigiosin biosynthesis - Pseudoalteromonas xiamenensis
KEGG pathway pxi00333
Organism: Pseudoalteromonas xiamenensis (Prokaryotes > Bacteria > other Gammaproteobacteria > Pseudoalteromonas)
Projected from a reference pathway through KEGG orthologs, so not all of it need apply to this organism.
Class: Metabolism > Biosynthesis of other secondary metabolites

Prodigiosin biosynthesis, L-proline => prodigiosin (module M00837, partly present)
(1) L-Proline => L-Prolyl-[pcp]. L-Proline + Peptidyl-carrier protein + ATP <=> L-Prolyl-[pcp] + AMP + Diphosphate (R06746, EC 6.2.1.53). Catalysed by peptidyl carrier protein: J5O05_20790.
(2) L-Prolyl-[pcp] => Pyrrole-2-carbonyl-[pcp]. L-Prolyl-[pcp] + 2 Electron-transferring flavoprotein <=> Pyrrole-2-carbonyl-[pcp] + 2 Reduced electron-transferring flavoprotein (R06747, EC 1.3.8.14). Catalysed by L-prolyl-PCP dehydrogenase: J5O05_20760.
(3) Pyrrole-2-carbonyl-[pcp] => Pyrrolyl-2-carboxyl-S-[acyl-carrier protein]. Pyrrole-2-carbonyl-[pcp] + Acyl-carrier protein <=> Pyrrolyl-2-carboxyl-S-[acyl-carrier protein] + Peptidyl-carrier protein (R11665, EC 2.3.1.-). Catalysed by beta-ketoacyl ACP synthase: J5O05_20805.
(4) Pyrrolyl-2-carboxyl-S-[acyl-carrier protein] => 4-Hydroxy-2,2'-bipyrrole-5-methanol. Pyrrolyl-2-carboxyl-S-[acyl-carrier protein] + Malonyl-CoA + L-Serine <=> 4-Hydroxy-2,2'-bipyrrole-5-methanol + CoA + Acyl-carrier protein + 2 CO2 + H2O (R11667). Catalysed by 4-hydroxy-2,2'-bipyrrole-5-methanol synthase: J5O05_20795.
(5) 4-Hydroxy-2,2'-bipyrrole-5-methanol => 4-Hydroxy-2,2'-bipyrrole-5-carbaldehyde. 4-Hydroxy-2,2'-bipyrrole-5-methanol + NADP+ <=> 4-Hydroxy-2,2'-bipyrrole-5-carbaldehyde + NADPH + H+ (R11668). Catalysed by 4-hydroxy-2,2'-bipyrrole-5-methanol dehydrogenase: J5O05_20815. Alternatively: 4-Hydroxy-2,2'-bipyrrole-5-methanol + NAD+ <=> 4-Hydroxy-2,2'-bipyrrole-5-carbaldehyde + NADH + H+ (R11669). Catalysed by 4-hydroxy-2,2'-bipyrrole-5-methanol dehydrogenase: J5O05_20815.
(6) 4-Hydroxy-2,2'-bipyrrole-5-carbaldehyde => 4-Methoxy-2,2'-bipyrrole-5-carbaldehyde. Reaction R11670. No gene is listed for this step.
(7) New starting compound: trans-2-Octenal => (S)-3-Acetyloctanal. Pyruvate + trans-2-Octenal <=> (S)-3-Acetyloctanal + CO2 (R11141, EC 2.2.1.12). Catalysed by 3-acetyloctanal synthase: J5O05_20775.
(8) (S)-3-Acetyloctanal => 2-Methyl-3-n-amyl-dihydropyrrole. Reaction R11672. No gene is listed for this step.
(9) 2-Methyl-3-n-amyl-dihydropyrrole => 2-Methyl-3-n-amyl-pyrrole. 2-Methyl-3-n-amyl-dihydropyrrole + FAD <=> 2-Methyl-3-n-amyl-pyrrole + FADH2 (R11661). Catalysed by 2-methyl-3-n-amyl-dihydropyrrolel dehydrogenase: J5O05_20765.
(10) 4-Methoxy-2,2'-bipyrrole-5-carbaldehyde + 2-Methyl-3-n-amyl-pyrrole => Prodigiosin. 4-Methoxy-2,2'-bipyrrole-5-carbaldehyde + 2-Methyl-3-n-amyl-pyrrole + ATP <=> Prodigiosin + ADP + Orthophosphate (R11662). Catalysed by prodigiosin/undecylprodigiosin synthetase: J5O05_20770.

Further reactions
4-Methoxy-2,2'-bipyrrole-5-carbaldehyde + 2-Undecylpyrrole => Undecylprodigiosin. 4-Methoxy-2,2'-bipyrrole-5-carbaldehyde + 2-Undecylpyrrole + ATP <=> Undecylprodigiosin + ADP + Orthophosphate (R11673). Catalysed by prodigiosin/undecylprodigiosin synthetase: J5O05_20770.
Malonyl-CoA => Dodecanoyl-[acyl-carrier protein]. Malonyl-CoA + Acetyl-CoA <=> Dodecanoyl-[acyl-carrier protein] (R11671). Catalysed by 3-oxoacyl-[acyl-carrier protein] reductase: J5O05_01770; [acyl-carrier-protein] S-malonyltransferase: fabD (J5O05_02270).
